UMP biosynthesis via salvage pathway in Streptomyces scabiei 87.22

Class: Pyrimidine metabolism. Proteins placed by automatic annotation (unreviewed entries).

Sub-pathway: UMP from uracil
Step 1 of 1: uracil phosphoribosyltransferase (EC 2.4.2.9). Genes: upp (SCAB_47351, C9ZDL4)
  UMP + diphosphate = 5-phospho-alpha-D-ribose 1-diphosphate + uracil [RHEA:13017]
